Glycolysis in Roseateles toxinivorans

Class: Carbohydrate degradation. Proteins placed by automatic annotation (unreviewed entries).

Sub-pathway: D-glyceraldehyde 3-phosphate and glycerone phosphate from D-glucose
Step 2 of 4: glucose-6-phosphate isomerase (EC 5.3.1.9). Genes: pgi (DES47_10690, A0A4V3CT00)
  alpha-D-glucose 6-phosphate = beta-D-fructose 6-phosphate [RHEA:11816]
Step 3 of 4: diphosphate--fructose-6-phosphate 1-phosphotransferase (EC 2.7.1.90). Genes: pfp (DES47_1021107, A0A4R6QSU3)
  beta-D-fructose 6-phosphate + diphosphate = beta-D-fructose 1,6-bisphosphate + phosphate + H(+) [RHEA:13613]
Step 3 of 4: 6-phosphofructokinase (EC 2.7.1.11). Genes: pfkA (DES47_105256, A0A4R6QKT2)
  beta-D-fructose 6-phosphate + ATP = beta-D-fructose 1,6-bisphosphate + ADP + H(+) [RHEA:16109]
Step 4 of 4: fructose-bisphosphate aldolase (EC 4.1.2.13). Genes: DES47_104475 (A0A4R6QKB5), DES47_10844 (A0A4V3CSW0)
  beta-D-fructose 1,6-bisphosphate = D-glyceraldehyde 3-phosphate + dihydroxyacetone phosphate [RHEA:14729]

Sub-pathway: D-glyceraldehyde 3-phosphate from glycerone phosphate
Step 1 of 1: triose-phosphate isomerase (EC 5.3.1.1). Genes: tpiA (DES47_101906, A0A4R6QTV1)
  D-glyceraldehyde 3-phosphate = dihydroxyacetone phosphate [RHEA:18585]

Sub-pathway: pyruvate from D-glyceraldehyde 3-phosphate
Step 2 of 5: phosphoglycerate kinase (EC 2.7.2.3). Genes: pgk (DES47_10847, A0A4R6QHQ4)
  (2R)-3-phosphoglycerate + ATP = (2R)-3-phospho-glyceroyl phosphate + ADP [RHEA:14801]
Step 3 of 5: phosphoglycerate mutase (2,3-diphosphoglycerate-dependent) (EC 5.4.2.11); phosphoglycerate mutase (2,3-diphosphoglycerate-independent) (EC 5.4.2.12). Genes: gpmA (DES47_103332, A0A4R6QP14)
  (2R)-2-phosphoglycerate = (2R)-3-phosphoglycerate [RHEA:15901]
Step 4 of 5: phosphopyruvate hydratase (EC 4.2.1.11). Genes: eno (DES47_101956, A0A4R6QU98)
  (2R)-2-phosphoglycerate = phosphoenolpyruvate + H2O [RHEA:10164]
Step 5 of 5: pyruvate kinase (EC 2.7.1.40). Genes: DES47_10845 (A0A4R6QJ61)
  pyruvate + ATP = phosphoenolpyruvate + ADP + H(+) [RHEA:18157]
